Amyotrophic lateral sclerosis - Sciurus carolinensis (gray squirrel)
KEGG pathway ncar05014
Organism: Sciurus carolinensis (gray squirrel) (Eukaryotes > Animals > Mammals > Rodents)
Genes are placed on KEGG's reference pathway by orthology. The organism may not use every step.
Class: Human Diseases > Neurodegenerative disease

Amyotrophic lateral sclerosis (ALS) is a neurodegenerative disorder characterized by a progressive degeneration of motor neurons in the brain and spinal cord. In 90% of patients, ALS is sporadic, with no clear genetic linkage. On the other hand, the remaining 10% of cases show familial inheritance, with mutations in SOD1, TDP43(TARDBP), FUS, or C9orf72 genes being the most frequent causes. In spite of such difference, familial ALS and sporadic ALS have similarities in their pathological features. Proposed disease mechanisms contributing to motor neuron degeneration in ALS are: impaired proteostasis, aberrant RNA processing, mitochondrial disfunction and oxidative stress, microglia activation, and axonal dysfunction.

## Interactions and regulation (reference wiring, genes placed by orthology)
  Key: -> activation, -| inhibition, => induced expression, =| repressed expression, --- binding, -+- dissociation, ..> indirect effect, -/- lost interaction, ... state change.
  Apaf1 -> Casp9
  Casp9 -> Casp3/124972492 [CASP3]
  124958768 [CASP1] -> Bid
  Tardbp -| Ndufv1 group (Ndufv1, Ndufv2, Ndufv3, Ndufa1, Ndufa2, Ndufa3, Coxfa4, Coxfa4l2, Ndufa5, Ndufa6, Ndufa7, Ndufa8, Ndufa9, Ndufa10, Ndufab1, Ndufa11, Ndufa12, Ndufa13, Ndufb1, Ndufb2, Ndufb3, Ndufb4, Ndufb5, Ndufb6, Ndufb7, Ndufb8, Ndufb9, Ndufb10, Ndufb11, Ndufs1, Ndufs2, Ndufs3, Ndufs4, Ndufs5, Ndufs6, Ndufs7, Ndufs8, Ndufc1, Ndufc2, 124962734 [NDUFA1], 124980697 [NDUFA1], 124958341 [NDUFA4], 124989721 [NDUFA4], 124966837 [NDUFA4], 124972400 [NDUFA4], 124993505 [NDUFA5], 124985829 [NDUFA8], 124986398 [NDUFAB1], 124972499 [NDUFAB1], 124987541 [NDUFB5], 124982958 [NDUFB5], 124983344 [NDUFB5], 124981096 [NDUFC1])
  Bcl2l1 -/- 124994683 [CYC] group (124994683 [CYC], 124991556 [CYC], 124991711 [CYC], 124979232 [CYC], 124961943 [CYC], 124962143 [CYC], 124962144 [CYC], 124962145 [CYC], 124962146 [CYC], 124970186 [CYC], 124980035 [CYC], 124965714 [CYC])
  124994683 [CYC] group -> Casp9
  Bax -> 124994683 [CYC] group (indirect effect)
  Bad -> 124994683 [CYC] group (indirect effect)
  Bcl2 --- Sod1
  Sod1 -> Superoxide/Hydrogen peroxide/Peroxynitrite
  Sod1 -| Bcl2; Tomm40/Tomm40l/124980274 [TOM40]; Vdac1
  Sod1 -| Sdha group (Sdha, Sdhb, Sdhc, Sdhd); Cox7a2l group (Cox7a2l, 124977244 [COX4], 124967440 [COX4], 124977063 [COX5A], 124959708 [COX5A], 124963339 [COX5B], 124991034 [COX6A], 124970560 [COX6A], 124966941 [COX6B], 124979836 [COX6B], 124966431 [COX6B], 124984069 [COX6C], 124979038 [COX6C], 124961590 [COX6C], 124988296 [COX7A], 124966433 [COX7A], 124994104 [COX7B], 124978951 [COX7B], 124972073 [COX7B], 124986386 [COX7C], 124986478 [COX7C], 124987029 [COX7C], 124980275 [COX7C], 124980291 [COX7C], 124959872 [COX8]) (indirect effect)
  Superoxide/Hydrogen peroxide/Peroxynitrite -| Slc1a2
  Bcl2 -/- 124994683 [CYC] group
  Als2 --- Rac1/124971456 [RAC1]
  Als2 -/- Rab5a/124970797 [RAB5A]
  Nos2 -> Nitric oxide
  Pink1 -> Prkn
  the complex of Tbk1 + Tank -> Smcr8 (phosphorylation)
  the complex of Tbk1 + Tank -/- Optn; Sqstm1
  Sqstm1 -/- Map1lc3a group (Map1lc3a, Map1lc3c, Map1lc3b, 124960323 [MAP1LC])
  Optn -/- Map1lc3a group
  Mtor -| the complex of Ulk1/Ulk2/124985429 [ULK2] + Atg13 + Rb1cc1 + Atg101 (phosphorylation)
  the complex of C9orf72 + Wdr41 + Smcr8 -> Rab8a/Rab39b/124985792 [RAB8A]
  Rab1a -/- C9orf72
  C9orf72 -/- the complex of Ulk1/Ulk2/124985429 [ULK2] + Atg13 + Rb1cc1 + Atg101
  Ambra1 -> the complex of Becn2/Becn1 + Pik3r4 + Nrbf2 + Pik3c3 + Atg14 (phosphorylation)
  the complex of Becn2/Becn1 + Pik3r4 + Nrbf2 + Pik3c3 + Atg14 -> 1-Phosphatidyl-1D-myo-inositol 3-phosphate
  1-Phosphatidyl-1D-myo-inositol 3-phosphate -> Wipi2/Wipi1
  Atg2a/Atg2b --- Wipi2/Wipi1
  Sod1 -| the complex of Psma6 group (Psma6, Psma2, Psma4, Psma8, Psma7, Psma5, Psma1, Psma3, Psmb6, Psmb7, Psmb3, Psmb2, Psmb5, Psmb1, Psmb4, 124988985 [PSMA7], 124986978 [PSMA3], 124991378 [PSMB2]) + Psmc2 group (Psmc2, Psmc1, Psmc4, Psmc6, Psmc3, Psmc5, Psmd2, Psmd1, Psmd3, Psmd9, Psmd12, Psmd11, Psmd6, Psmd7, Psmd13, Psmd4, Psmd14, Psmd8, Adrm1, Sem1, 124975937 [PSMC2], 124994866 [PSMC3], 124960430 [PSMD12], 124973164 [PSMD4], 124975004 [PSMD4], 124964751 [PSMD8], 124973604 [RPN13]) (phosphorylation)
  Sod1 -/- Ppp3ca group (Ppp3ca, Ppp3cb, Ppp3cc, Ppp3r1, Ppp3r2)
  Sod1 -| Derl1
  Ppp3ca group -/- Tardbp
  Tardbp -| the complex of Psma6 group + Psmc2 group (indirect effect)
  the complex of Ulk1/Ulk2/124985429 [ULK2] + Atg13 + Atg101 -> the complex of Becn2/Becn1 + Pik3r4 + Nrbf2 + Pik3c3 + Atg14 (phosphorylation)
  Ncbp1 --- RNA
  Nxf1 group (Nxf1, Nxf3, 124971571 [NXF], 124971577 [NXF], 124972280 [NXF], 124972282 [NXF]) --- RNA
  Alyref --- RNA
  Nxt1/Nxt2 --- RNA
  Srsf3/Srsf7 --- RNA
  the complex of Prkn + Hdac6 -> Tardbp (ubiquitination)
  Tardbp -/- RNA
  Fus -/- RNA
  Atxn2/Atxn2l -/- RNA
  Hnrnpa3 group (Hnrnpa3, Hnrnpa1, Hnrnpa2b1, 124987063 [HNRNPA1_3], 124994243 [HNRNPA1_3], 124990988 [HNRNPA1_3], 124970956 [HNRNPA1_3], 124963255 [HNRNPA1_3], 124971648 [HNRNPA1_3], 124964578 [HNRNPA1_3], 124983350 [HNRNPA1_3], 124966627 [HNRNPA1_3]) -/- RNA
  L-Glutamate -> Gria1 group (Gria1, Gria2, Grin1, Grin2a, Grin2b, Grin2c, Grin2d)
  Sod1 -| Hspa5 (phosphorylation)
  Hspa5 -| Atf6; Ern1; Eif2ak3 (phosphorylation)
  Ern1 -> Xbp1; Traf2
  Traf2 -> Map3k5
  Atf6 => Ddit3
  Eif2ak3 -> Eif2s1
  Eif2s1 -> Atf4
  Atf4 => Ddit3
  Chchd10 -/- Tardbp
  Vapb -| Atf6 (phosphorylation)
  Tnf -> Tnfrsf1a/Tnfrsf1b
  Tnfrsf1a/Tnfrsf1b -> Daxx
  Daxx -> Map3k5
  Map3k5 -> Map2k3; Map2k6 (phosphorylation)
  Map2k6 -> Mapk14 group (Mapk14, Mapk13, Mapk12, Mapk11, 124978202 [P38]) (phosphorylation)
  Mapk14 group phosphorylates Nefl, Nefm and Nefh
  Nefh -| Kif5b group (Kif5b, Kif5c, Kif5a, Klc2, Klc4, Klc1, Klc3)
  Nefm -| Kif5b group
  Nefl -| Kif5b group
  Map2k3 -> Mapk14 group (phosphorylation)
  Nos1 -> Nitric oxide
  Nrg1 group (Nrg1, Nrg2, Nrg3, Nrg4) -/- Erbb4
  Copper -> Sod1
  Sod1 -> Hydrogen peroxide
  Gpx3 group (Gpx3, Gpx7, Gpx1, Gpx8, Gpx5, Gpx6, Gpx2) -> H2O
  Cat -> H2O
  Sod1 -> Hydroxyl radical
  Hydroxyl radical -| Nefl; Nefm; Nefh
  Sod1 -| Nefl
  Sod1 -| the complex of Hap1 + Dctn1 group (Dctn1, Dctn2, Dctn3, Dctn4, Dctn5, Dctn6, Actr1a, Actr1b, Actr10) + Dnah5 group (Dnah5, Dnah8, Dnah11, Dnah1, Dnah17, Dnah12, Dnah3, Dnah9, Dnah7, Dnah2, Dnali1, Dnai1, Dnai2, Dnal1, Dnal4, 124991529 [DNAH], 124962941 [DNAH])

## Genes
  Tp53 (124980281): cellular tumor antigen p53 [K04451]
  124958768: caspase-1-like isoform X1 [K01370; EC 3.4.22.36]
  Bid (124982226): BH3-interacting domain death agonist-like isoform X1 [K04726]
  Bcl2 (124965545): apoptosis regulator Bcl-2 [K02161]
  Bcl2l1 (124976128): bcl-2-like protein 1 isoform X1 [K04570]
  Bax (124966672): apoptosis regulator BAX [K02159]
  Bad (124958534): Bcl-2-antagonist of cell death [K02158]
  Apaf1 (124982341): apoptotic protease-activating factor [K02084]
  124994683: cytochrome c [K08738]
  124991556: cytochrome c [K08738]
  124991711: cytochrome c [K08738]
  124979232: cytochrome c [K08738]
  124961943: cytochrome c [K08738]
  124962143: cytochrome c [K08738]
  124962144: cytochrome c [K08738]
  124962145: cytochrome c [K08738]
  124962146: cytochrome c [K08738]
  124970186: cytochrome c [K08738]
  124980035: cytochrome c [K08738]
  124965714: cytochrome c [K08738]
  Casp9 (124966493): caspase-9-like [K04399; EC 3.4.22.62]
  124972492: LOW QUALITY PROTEIN: caspase-3-like [K02187; EC 3.4.22.56]
  Casp3 (124983898): caspase-3 isoform X1 [K02187; EC 3.4.22.56]
  Sod1 (124992482): superoxide dismutase [Cu-Zn] [K04565; EC 1.15.1.1]
  Ndufv1 (124960411): NADH dehydrogenase [ubiquinone] flavoprotein 1, mitochondrial [K03942; EC 7.1.1.2]
  Ndufv2 (124965286): NADH dehydrogenase [ubiquinone] flavoprotein 2, mitochondrial [K03943; EC 7.1.1.2]
  Ndufv3 (124993284): NADH dehydrogenase (ubiquinone) flavoprotein 3 [K03944]
  124962734: NADH dehydrogenase (ubiquinone) 1 alpha subcomplex subunit 1 [K03945]
  124980697: NADH dehydrogenase (ubiquinone) 1 alpha subcomplex subunit 1 [K03945]
  Ndufa1 (124971899): NADH dehydrogenase (ubiquinone) 1 alpha subcomplex subunit 1 [K03945]
  Ndufa2 (124986769): NADH dehydrogenase (ubiquinone) 1 alpha subcomplex subunit 2 [K03946]
  Ndufa3 (124967150): NADH dehydrogenase (ubiquinone) 1 alpha subcomplex subunit 3 [K03947]
  124958341: NADH dehydrogenase (ubiquinone) 1 alpha subcomplex subunit 4 [K03948]
  124989721: NADH dehydrogenase (ubiquinone) 1 alpha subcomplex subunit 4 [K03948]
  Coxfa4 (124991046): NADH dehydrogenase (ubiquinone) 1 alpha subcomplex subunit 4 [K03948]
  124966837: NADH dehydrogenase (ubiquinone) 1 alpha subcomplex subunit 4 [K03948]
  124972400: NADH dehydrogenase (ubiquinone) 1 alpha subcomplex subunit 4 [K03948]
  Coxfa4l2 (124983813): NADH dehydrogenase (ubiquinone) 1 alpha subcomplex subunit 4 [K03948]
  124993505: NADH dehydrogenase (ubiquinone) 1 alpha subcomplex subunit 5 [K03949]
  Ndufa5 (124991763): NADH dehydrogenase (ubiquinone) 1 alpha subcomplex subunit 5 [K03949]
  Ndufa6 (124982312): NADH dehydrogenase (ubiquinone) 1 alpha subcomplex subunit 6 [K03950]
  Ndufa7 (124968718): NADH dehydrogenase (ubiquinone) 1 alpha subcomplex subunit 7 [K03951]
  124985829: NADH dehydrogenase (ubiquinone) 1 alpha subcomplex subunit 8 [K03952]
  Ndufa8 (124964968): NADH dehydrogenase (ubiquinone) 1 alpha subcomplex subunit 8 [K03952]
  Ndufa9 (124983572): NADH dehydrogenase (ubiquinone) 1 alpha subcomplex subunit 9 [K03953]
  Ndufa10 (124979118): NADH dehydrogenase (ubiquinone) 1 alpha subcomplex subunit 10 [K03954]
  124986398: NADH dehydrogenase (ubiquinone) 1 alpha/beta subcomplex 1, acyl-carrier protein [K03955]
  Ndufab1 (124970777): NADH dehydrogenase (ubiquinone) 1 alpha/beta subcomplex 1, acyl-carrier protein [K03955]
  124972499: NADH dehydrogenase (ubiquinone) 1 alpha/beta subcomplex 1, acyl-carrier protein [K03955]
  Ndufa11 (124968683): NADH dehydrogenase (ubiquinone) 1 alpha subcomplex subunit 11 [K03956]
  Ndufa12 (124983083): NADH dehydrogenase (ubiquinone) 1 alpha subcomplex subunit 12 [K11352]
  Ndufa13 (124967816): NADH dehydrogenase (ubiquinone) 1 alpha subcomplex subunit 13 [K11353]
  Ndufb1 (124977589): NADH dehydrogenase (ubiquinone) 1 beta subcomplex subunit 1 [K03957]
  Ndufb2 (124990972): NADH dehydrogenase (ubiquinone) 1 beta subcomplex subunit 2 [K03958]
  Ndufb3 (124980197): NADH dehydrogenase (ubiquinone) 1 beta subcomplex subunit 3 [K03959]
  Ndufb4 (124992578): NADH dehydrogenase (ubiquinone) 1 beta subcomplex subunit 4 [K03960]
  Ndufb5 (124992876): NADH dehydrogenase (ubiquinone) 1 beta subcomplex subunit 5 [K03961]
  124987541: NADH dehydrogenase (ubiquinone) 1 beta subcomplex subunit 5 [K03961]
  124982958: NADH dehydrogenase (ubiquinone) 1 beta subcomplex subunit 5 [K03961]
  124983344: NADH dehydrogenase (ubiquinone) 1 beta subcomplex subunit 5 [K03961]
  Ndufb6 (124964468): NADH dehydrogenase (ubiquinone) 1 beta subcomplex subunit 6 [K03962]
  Ndufb7 (124968580): NADH dehydrogenase (ubiquinone) 1 beta subcomplex subunit 7 [K03963]
  Ndufb8 (124984628): NADH dehydrogenase (ubiquinone) 1 beta subcomplex subunit 8 [K03964]
  Ndufb9 (124962972): NADH dehydrogenase (ubiquinone) 1 beta subcomplex subunit 9 [K03965]
  Ndufb10 (124970425): NADH dehydrogenase (ubiquinone) 1 beta subcomplex subunit 10 [K03966]
  Ndufb11 (124971919): NADH dehydrogenase (ubiquinone) 1 beta subcomplex subunit 11 [K11351]
  Ndufs1 (124979719): NADH-ubiquinone oxidoreductase 75 kDa subunit, mitochondrial [K03934; EC 7.1.1.2]
  Ndufs2 (124994753): NADH dehydrogenase [ubiquinone] iron-sulfur protein 2, mitochondrial [K03935; EC 7.1.1.2]
  Ndufs3 (124958469): NADH dehydrogenase [ubiquinone] iron-sulfur protein 3, mitochondrial [K03936; EC 7.1.1.2]
  Ndufs4 (124987567): NADH dehydrogenase (ubiquinone) Fe-S protein 4 [K03937]
  Ndufs5 (124992960): NADH dehydrogenase (ubiquinone) Fe-S protein 5 [K03938]
  Ndufs6 (124987606): NADH dehydrogenase (ubiquinone) Fe-S protein 6 [K03939]
  Ndufs7 (124968482): NADH dehydrogenase [ubiquinone] iron-sulfur protein 7, mitochondrial [K03940; EC 7.1.1.2]
  Ndufs8 (124958631): NADH dehydrogenase [ubiquinone] iron-sulfur protein 8, mitochondrial isoform X1 [K03941; EC 7.1.1.2]
  Ndufc1 (124994343): NADH dehydrogenase (ubiquinone) 1 subunit C1 [K03967]
  124981096: NADH dehydrogenase (ubiquinone) 1 subunit C1 [K03967]
  Ndufc2 (124960623): NADH dehydrogenase (ubiquinone) 1 subunit C2 [K03968]
  Sdha (124986669): succinate dehydrogenase [ubiquinone] flavoprotein subunit, mitochondrial [K00234; EC 1.3.5.1]
  Sdhb (124994572): succinate dehydrogenase [ubiquinone] iron-sulfur subunit, mitochondrial [K00235; EC 1.3.5.1]
  Sdhc (124961406): succinate dehydrogenase (ubiquinone) cytochrome b560 subunit [K00236]
  Sdhd (124958779): succinate dehydrogenase (ubiquinone) membrane anchor subunit [K00237]
  124967159: cytochrome b-c1 complex subunit Rieske, mitochondrial [K00411; EC 7.1.1.8]
  124976441: ubiquinol-cytochrome c reductase cytochrome c1 subunit [K00413]
  124993792: cytochrome b-c1 complex subunit 1, mitochondrial isoform X1 [K00414]
  124985946: cytochrome b-c1 complex subunit 2, mitochondrial-like [K00415]
  124969833: cytochrome b-c1 complex subunit 2, mitochondrial [K00415]
  124976494: ubiquinol-cytochrome c reductase subunit 6 [K00416]
  124960250: ubiquinol-cytochrome c reductase subunit 7 [K00417]
  124963228: ubiquinol-cytochrome c reductase subunit 7 [K00417]
  124986976: ubiquinol-cytochrome c reductase subunit 8 [K00418]
  124991001: ubiquinol-cytochrome c reductase subunit 9 [K00419]
  124969484: ubiquinol-cytochrome c reductase subunit 10 [K00420]
  124977244: cytochrome c oxidase subunit 4 [K02263]
  124967440: cytochrome c oxidase subunit 4 [K02263]
  124977063: cytochrome c oxidase subunit 5a [K02264]
  124959708: cytochrome c oxidase subunit 5a [K02264]
  124963339: cytochrome c oxidase subunit 5b [K02265]
  124991034: cytochrome c oxidase subunit 6a [K02266]
  124970560: cytochrome c oxidase subunit 6a [K02266]
  124966941: cytochrome c oxidase subunit 6b [K02267]
  124979836: cytochrome c oxidase subunit 6b [K02267]
  124966431: cytochrome c oxidase subunit 6b [K02267]
  124984069: cytochrome c oxidase subunit 6c [K02268]
  124979038: cytochrome c oxidase subunit 6c [K02268]
  124961590: cytochrome c oxidase subunit 6c [K02268]
  124988296: cytochrome c oxidase subunit 7a [K02270]
  Cox7a2l (124963329): cytochrome c oxidase subunit 7a [K02270]
  124966433: cytochrome c oxidase subunit 7a [K02270]
  124994104: cytochrome c oxidase subunit 7b [K02271]
  124978951: cytochrome c oxidase subunit 7b [K02271]
  124972073: cytochrome c oxidase subunit 7b [K02271]
  124986386: cytochrome c oxidase subunit 7c [K02272]
  124986478: cytochrome c oxidase subunit 7c [K02272]
  124987029: cytochrome c oxidase subunit 7c [K02272]
  124980275: cytochrome c oxidase subunit 7c [K02272]
  124980291: cytochrome c oxidase subunit 7c [K02272]
  124959872: cytochrome c oxidase subunit 8 [K02273]
  124988623: F-type H+-transporting ATPase subunit alpha [K02132]
  Atp5f1a (124965845): F-type H+-transporting ATPase subunit alpha [K02132]
  Atp5f1b (124983743): ATP synthase subunit beta, mitochondrial [K02133; EC 7.1.2.2]
  Atp5f1c (124961688): F-type H+-transporting ATPase subunit gamma [K02136]
  Atp5f1d (124968690): F-type H+-transporting ATPase subunit delta [K02134]
  Atp5f1e (124978256): F-type H+-transporting ATPase subunit epsilon [K02135]
  Atp5pb (124984257): F-type H+-transporting ATPase subunit b [K02127]
  124994886: F-type H+-transporting ATPase subunit c [K02128]
  124961875: F-type H+-transporting ATPase subunit c [K02128]
  Atp5mc3 (124979929): F-type H+-transporting ATPase subunit c [K02128]
  Atp5mc1 (124980241): F-type H+-transporting ATPase subunit c [K02128]
  Atp5mc2 (124983026): F-type H+-transporting ATPase subunit c [K02128]
  124958764: F-type H+-transporting ATPase subunit d [K02138]
  Atp5pd (124980569): F-type H+-transporting ATPase subunit d [K02138]
  Atp5po (124993299): F-type H+-transporting ATPase subunit O [K02137]
  Atp5pf (124992905): F-type H+-transporting ATPase subunit 6 [K02131]
  Vdac1 (124986880): voltage-dependent anion channel protein 1 [K05862]
  Tomm40 (124967586): mitochondrial import receptor subunit TOM40 homolog [K11518]
  Tomm40l (124985084): mitochondrial import receptor subunit TOM40B [K11518]
  124980274: LOW QUALITY PROTEIN: mitochondrial import receptor subunit TOM40 homolog [K11518]
  Mcu (124985196): calcium uniporter protein, mitochondrial [K20858]
  Pink1 (124983421): serine/threonine-protein kinase PINK1, mitochondrial-like [K05688; EC 2.7.11.1]
  Prkn (124987958): E3 ubiquitin-protein ligase parkin isoform X1 [K04556; EC 2.3.2.31]
  Optn (124962278): optineurin isoform X1 [K19946]
  Sqstm1 (124986635): sequestosome-1 [K14381]
  124960323: microtubule-associated proteins 1A/1B light chain 3B-like [K10435]
  Map1lc3a (124977765): microtubule-associated proteins 1A/1B light chain 3A [K10435]
  Map1lc3c (124962379): microtubule-associated proteins 1A/1B light chain 3C-like [K10435]
  Map1lc3b (124966331): microtubule-associated proteins 1A/1B light chain 3B [K10435]
  Tbk1 (124983333): LOW QUALITY PROTEIN: serine/threonine-protein kinase TBK1-like [K05410; EC 2.7.11.10]
  Tank (124979950): TRAF family member-associated NF-kappa-B activator [K12650]
  Wdr41 (124987577): WD repeat-containing protein 41 isoform X1 [K23610]
  Smcr8 (124980778): guanine nucleotide exchange protein SMCR8 isoform X1 [K23611]
  C9orf72 (124964945): guanine nucleotide exchange factor C9orf72 homolog isoform X1 [K23609]
  124985792: LOW QUALITY PROTEIN: ras-related protein Rab-8A-like [K07901]
  Rab8a (124969448): ras-related protein Rab-8A [K07901]
  Rab39b (124972087): ras-related protein Rab-39B [K07925]
  Rab1a (124963464): ras-related protein Rab-1A [K07874]
  Mtor (124979992): serine/threonine-protein kinase mTOR [K07203; EC 2.7.11.1]
  Ulk1 (124990355): serine/threonine-protein kinase ULK1 isoform X1 [K21357; EC 2.7.11.1]
  124985429: LOW QUALITY PROTEIN: serine/threonine-protein kinase ULK2-like [K08269; EC 2.7.11.1]
  Ulk2 (124979750): LOW QUALITY PROTEIN: serine/threonine-protein kinase ULK2-like [K08269; EC 2.7.11.1]
  Atg101 (124982613): autophagy-related protein 101 [K19730]
  Atg13 (124959733): autophagy-related protein 13 isoform X1 [K08331]
  Rb1cc1 (124992972): RB1-inducible coiled-coil protein 1 isoform X1 [K17589]
  Ambra1 (124958674): activating molecule in BECN1-regulated autophagy protein 1 isoform X1 [K17985]
  Becn2 (124961355): beclin-2-like [K08334]
  Becn1 (124979174): beclin-1 isoform X1 [K08334]
  Pik3r4 (124992962): phosphoinositide 3-kinase regulatory subunit 4 [K08333; EC 2.7.11.1]
  Atg14 (124977862): beclin 1-associated autophagy-related key regulator [K17889]
  Nrbf2 (124984919): nuclear receptor-binding factor 2 isoform X1 [K21246]
  Pik3c3 (124965428): phosphatidylinositol 3-kinase catalytic subunit type 3 [K00914; EC 2.7.1.137]
  Atg2a (124960149): autophagy-related protein 2 homolog A isoform X1 [K17906]
  Atg2b (124972994): autophagy-related protein 2 homolog B isoform X1 [K17906]
  Wipi2 (124970455): WD repeat domain phosphoinositide-interacting protein 2 isoform X1 [K17908]
  Wipi1 (124980634): WD repeat domain phosphoinositide-interacting protein 1 isoform X1 [K17908]
  Als2 (124979695): alsin isoform X1 [K04575]
  Rab5a (124968730): ras-related protein Rab-5A [K07887]
  124970797: ras-related protein Rab-5A-like [K07887]
  Rac1 (124970154): ras-related C3 botulinum toxin substrate 1 isoform X1 [K04392]
  124971456: ras-related C3 botulinum toxin substrate 1-like [K04392]
  Chmp2b (124992306): charged multivesicular body protein 2b [K12192]
  Fig4 (124989551): polyphosphoinositide phosphatase isoform X1 [K22913; EC 3.1.3.-]
  Spg11 (124977421): spatacsin-like isoform X1 [K19026]
  Ppp3ca (124994051): serine/threonine-protein phosphatase 2B catalytic subunit alpha isoform isoform X1 [K04348; EC 3.1.3.16]
  Ppp3cb (124984768): serine/threonine-protein phosphatase 2B catalytic subunit beta isoform isoform X1 [K04348; EC 3.1.3.16]
  Ppp3cc (124982403): serine/threonine-protein phosphatase 2B catalytic subunit gamma isoform isoform X1 [K04348; EC 3.1.3.16]
  Ppp3r1 (124963548): calcineurin subunit B type 1 [K06268]
  Ppp3r2 (124963939): calcineurin subunit B type 2 [K06268]
  Ubqln3 (124960390): ubiquilin-3-like [K04523]
  Ubqln4 (124963757): ubiquilin-4 [K04523]
  Ubqln1 (124964295): ubiquilin-1 isoform X1 [K04523]
  Ubqln2 (124972532): ubiquilin-2 [K04523]
  Vcp (124964729): transitional endoplasmic reticulum ATPase [K13525]
  Derl1 (124995293): derlin-1 [K11519]
  Psma6 (124971341): proteasome subunit alpha type-6 [K02730; EC 3.4.25.1]
  Psma2 (124991689): proteasome subunit alpha type-2 [K02726; EC 3.4.25.1]
  Psma4 (124978206): proteasome subunit alpha type-4 [K02728; EC 3.4.25.1]
  124988985: proteasome subunit alpha type-7-like [K02731; EC 3.4.25.1]
  Psma8 (124965646): proteasome subunit alpha type-7-like [K02731; EC 3.4.25.1]
  Psma7 (124976222): proteasome subunit alpha type-7 isoform X1 [K02731; EC 3.4.25.1]
  Psma5 (124964531): proteasome subunit alpha type-5 isoform X1 [K02729; EC 3.4.25.1]
  Psma1 (124960605): proteasome subunit alpha type-1 [K02725; EC 3.4.25.1]
  124986978: LOW QUALITY PROTEIN: proteasome subunit alpha type-3-like [K02727; EC 3.4.25.1]
  Psma3 (124977179): proteasome subunit alpha type-3 [K02727; EC 3.4.25.1]
  Psmb6 (124980525): proteasome subunit beta type-6 [K02738; EC 3.4.25.1]
  Psmb7 (124964184): proteasome subunit beta type-7 [K02739; EC 3.4.25.1]
  Psmb3 (124981343): proteasome subunit beta type-3 [K02735; EC 3.4.25.1]
  124991378: LOW QUALITY PROTEIN: proteasome subunit beta type-2-like [K02734; EC 3.4.25.1]
  Psmb2 (124962291): proteasome subunit beta type-2 [K02734; EC 3.4.25.1]
  Psmb5 (124978282): proteasome subunit beta type-5 [K02737; EC 3.4.25.1]
  Psmb1 (124989624): proteasome subunit beta type-1 [K02732; EC 3.4.25.1]
  Psmb4 (124959256): proteasome subunit beta type-4 [K02736; EC 3.4.25.1]
  Psmc2 (124991795): 26S proteasome regulatory subunit T1 [K03061]
  124975937: 26S proteasome regulatory subunit T1 [K03061]
  Psmc1 (124977836): 26S proteasome regulatory subunit T2 [K03062]
  Psmc4 (124966865): 26S proteasome regulatory subunit T3 [K03063]
  Psmc6 (124977927): 26S proteasome regulatory subunit T4 [K03064]
  124994866: 26S proteasome regulatory subunit T5 [K03065]
  Psmc3 (124995331): 26S proteasome regulatory subunit T5 [K03065]
  Psmc5 (124979791): 26S proteasome regulatory subunit T6 [K03066]
  Psmd2 (124992732): 26S proteasome regulatory subunit N1 [K03028]
  Psmd1 (124979673): 26S proteasome regulatory subunit N2 [K03032]
  Psmd3 (124980991): 26S proteasome regulatory subunit N3 [K03033]
  Psmd9 (124991897): 26S proteasome regulatory subunit N4 [K06693]
  124960430: 26S proteasome regulatory subunit N5 [K03035]
  Psmd12 (124980492): 26S proteasome regulatory subunit N5 [K03035]
  Psmd11 (124981390): 26S proteasome regulatory subunit N6 [K03036]
  Psmd6 (124968854): 26S proteasome regulatory subunit N7 [K03037]
  Psmd7 (124967565): 26S proteasome regulatory subunit N8 [K03038]
  Psmd13 (124958474): 26S proteasome regulatory subunit N9 [K03039]
  Psmd4 (124982161): 26S proteasome regulatory subunit N10 [K03029]
  124973164: 26S proteasome regulatory subunit N10 [K03029]
  124975004: 26S proteasome regulatory subunit N10 [K03029]
  Psmd14 (124980521): 26S proteasome non-ATPase regulatory subunit 14 [K03030]
  Psmd8 (124966972): 26S proteasome regulatory subunit N12 [K03031]
  124964751: 26S proteasome regulatory subunit N12 [K03031]
  Adrm1 (124976847): 26S proteasome regulatory subunit N13 [K06691]
  124973604: 26S proteasome regulatory subunit N13 [K06691]
  Sem1 (124983588): 26S proteasome complex subunit SEM1 [K10881]
  Hdac6 (124972407): LOW QUALITY PROTEIN: histone deacetylase 6-like [K11407; EC 3.5.1.98]
  Tardbp (124991957): TAR DNA-binding protein 43 [K23600]
  Fus (124970068): RNA-binding protein FUS [K13098]
  124987063: heterogeneous nuclear ribonucleoprotein A1/A3 [K12741]
  124994243: heterogeneous nuclear ribonucleoprotein A1/A3 [K12741]
  124990988: heterogeneous nuclear ribonucleoprotein A1/A3 [K12741]
  124970956: heterogeneous nuclear ribonucleoprotein A1/A3 [K12741]
  Hnrnpa3 (124980340): heterogeneous nuclear ribonucleoprotein A1/A3 [K12741]
  124963255: heterogeneous nuclear ribonucleoprotein A1/A3 [K12741]
  124971648: heterogeneous nuclear ribonucleoprotein A1/A3 [K12741]
  124964578: heterogeneous nuclear ribonucleoprotein A1/A3 [K12741]
  Hnrnpa1 (124982220): heterogeneous nuclear ribonucleoprotein A1/A3 [K12741]
  124983350: heterogeneous nuclear ribonucleoprotein A1/A3 [K12741]
  124966627: heterogeneous nuclear ribonucleoprotein A1/A3 [K12741]
  Hnrnpa2b1 (124991022): heterogeneous nuclear ribonucleoproteins A2/B1 isoform X1 [K13158]
  Atxn2 (124990900): LOW QUALITY PROTEIN: ataxin-2-like [K23625]
  Atxn2l (124970572): ataxin-2-like protein isoform X1 [K23625]
  Matr3 (124986668): matrin-3 isoform X1 [K13213]
  124974590: LOW QUALITY PROTEIN: matrin-3-like [K13213]
  Ang (124977125): angiogenin-like [K16631; EC 3.1.27.-]
  Ncbp1 (124964306): nuclear cap-binding protein subunit 1 [K12882]
  Alyref (124979691): THO complex subunit 4 [K12881]
  Srsf3 (124989034): serine/arginine-rich splicing factor 3 [K12892]
  Srsf7 (124963439): serine/arginine-rich splicing factor 7 [K12896]
  Nxf1 (124958414): nuclear RNA export factor [K14284]
  124971571: nuclear RNA export factor [K14284]
  124971577: nuclear RNA export factor [K14284]
  Nxf3 (124971583): nuclear RNA export factor [K14284]
  124972280: nuclear RNA export factor [K14284]
  124972282: nuclear RNA export factor [K14284]
  Nxt1 (124977508): NTF2-related export protein 1/2 [K14285]
  Nxt2 (124971600): NTF2-related export protein 1/2 [K14285]
  Gle1 (124964918): nucleoporin GLE1 [K18723]
  Tpr (124961508): nucleoprotein TPR isoform X1 [K09291]
  Nup50 (124983460): nuclear pore complex protein Nup50-like [K14295]
  Nup153 (124989464): nuclear pore complex protein Nup153 [K14296]
  Nup98 (124960084): LOW QUALITY PROTEIN: nuclear pore complex protein Nup98-Nup96-like [K14297]
  Rae1 (124976202): mRNA export factor [K14298]
  Sec13 (124970957): protein SEC13 homolog [K14004]
  Seh1l (124965626): nucleoporin SEH1 isoform X1 [K14299]
  Nup133 (124961929): nuclear pore complex protein Nup133 [K14300]
  Nup107 (124984000): nuclear pore complex protein Nup107 isoform X1 [K14301]
  Nup37 (124983006): nucleoporin Nup37 [K14302]
  Nup160 (124960492): nuclear pore complex protein Nup160 isoform X1 [K14303]
  Nup85 (124980320): nuclear pore complex protein Nup85 isoform X1 [K14304]
  Nup43 (124989632): nucleoporin Nup43 [K14305]
  124974141: LOW QUALITY PROTEIN: nucleoporin Nup43-like [K14305]
  Nup62 (124967126): nuclear pore glycoprotein p62-like [K14306]
  Nup62cl (124972019): nucleoporin-62 C-terminal-like protein [K14306]
  Nup58 (124984931): nucleoporin p58/p45 [K14307]
  Nup54 (124994445): nucleoporin p54 isoform X1 [K14308]
  Nup93 (124967382): nuclear pore complex protein Nup93 isoform X1 [K14309]
  Nup205 (124991721): nuclear pore complex protein Nup205 isoform X1 [K14310]
  Nup188 (124964182): nucleoporin NUP188 [K14311]
  Nup155 (124986992): nuclear pore complex protein Nup155 [K14312]
  Nup35 (124980125): nucleoporin NUP35 isoform X1 [K14313]
  Nup210l (124988119): LOW QUALITY PROTEIN: nuclear pore membrane glycoprotein 210-like [K14314]
  Nup210 (124971022): nuclear pore membrane glycoprotein 210-like [K14314]
  Ndc1 (124986539): nucleoporin NDC1 isoform X1 [K14315]
  Pom121l2 (124989436): POM121-like protein 2 [K14316]
  124978052: LOW QUALITY PROTEIN: nuclear envelope pore membrane protein POM 121C-like [K14316]
  Pom121c (124970283): nuclear envelope pore membrane protein POM 121C-like isoform X1 [K14316]
  124974415: putative POM121-like protein 1-like [K14316]
  Nup214 (124964284): nuclear pore complex protein Nup214-like isoform X1 [K14317]
  Nup88 (124979624): LOW QUALITY PROTEIN: nuclear pore complex protein Nup88-like [K14318]
  124962933: E3 SUMO-protein ligase RanBP2 isoform X1 [K12172; EC 2.3.2.-]
  Setx (124964042): probable helicase senataxin isoform X1 [K10706; EC 5.6.2.5, 5.6.2.3]
  Chchd10 (124990856): coiled-coil-helix-coiled-coil-helix domain-containing protein 10, mitochondrial [K22759]
  Hspa5 (124964798): endoplasmic reticulum chaperone BiP [K09490; EC 5.6.1.10]
  Vapb (124976087): vesicle-associated membrane protein-associated protein B/C [K10707]
  Atf6 (124986518): cyclic AMP-dependent transcription factor ATF-6 alpha [K09054]
  Ddit3 (124983170): DNA damage-inducible transcript 3 [K04452]
  Ern1 (124979930): serine/threonine-protein kinase/endoribonuclease IRE1 isoform X1 [K08852; EC 2.7.11.1, 3.1.26.-]
  Xbp1 (124991760): X box-binding protein 1 [K09027]
  Traf2 (124964641): TNF receptor-associated factor 2 isoform X1 [K03173; EC 2.3.2.27]
  Map3k5 (124988565): mitogen-activated protein kinase kinase kinase 5 isoform X1 [K04426; EC 2.7.11.25]
  Eif2ak3 (124975124): eukaryotic translation initiation factor 2-alpha kinase 3-like isoform X1 [K08860; EC 2.7.11.1]
  Eif2s1 (124976810): translation initiation factor 2 subunit 1 [K03237]
  Atf4 (124984025): cyclic AMP-dependent transcription factor ATF-4 [K04374]
  Itpr3 (124988553): inositol 1,4,5-trisphosphate receptor type 3 [K04960]
  Sigmar1 (124965028): sigma non-opioid intracellular receptor 1 isoform X1 [K20719]
  Tnf (124988890): tumor necrosis factor superfamily, member 2 [K03156]
  Tnfrsf1a (124984003): tumor necrosis factor receptor superfamily member 1A-like [K03158]
  Tnfrsf1b (124983857): tumor necrosis factor receptor superfamily member 1B-like isoform X1 [K05141]
  Daxx (124988670): death-associated protein 6 [K02308]
  Map2k3 (124980599): dual specificity mitogen-activated protein kinase kinase 3 [K04432; EC 2.7.12.2]
  Map2k6 (124981341): dual specificity mitogen-activated protein kinase kinase 6 isoform X1 [K04433; EC 2.7.12.2]
  Mapk14 (124988515): mitogen-activated protein kinase 14 isoform X1 [K04441; EC 2.7.11.24]
  Mapk13 (124989076): mitogen-activated protein kinase 13 [K04441; EC 2.7.11.24]
  124978202: mitogen-activated protein kinase 14-like isoform X1 [K04441; EC 2.7.11.24]
  Mapk12 (124982485): mitogen-activated protein kinase 12 isoform X1 [K04441; EC 2.7.11.24]
  Mapk11 (124982486): LOW QUALITY PROTEIN: mitogen-activated protein kinase 11-like [K04441; EC 2.7.11.24]
  Nos1 (124991150): nitric oxide synthase, brain isoform X1 [K13240; EC 1.14.13.39]
  Ccs (124960609): copper chaperone for superoxide dismutase [K04569]
  Gpx3 (124986561): glutathione peroxidase 3-like [K00432; EC 1.11.1.9]
  Gpx7 (124958491): glutathione peroxidase 7 [K00432; EC 1.11.1.9]
  Gpx1 (124992895): glutathione peroxidase 1-like [K00432; EC 1.11.1.9]
  Gpx8 (124987590): probable glutathione peroxidase 8 isoform X1 [K00432; EC 1.11.1.9]
  Gpx5 (124988541): epididymal secretory glutathione peroxidase-like isoform X1 [K00432; EC 1.11.1.9]
  Gpx6 (124988542): glutathione peroxidase 6-like isoform X1 [K00432; EC 1.11.1.9]
  Gpx2 (124976946): glutathione peroxidase 2-like [K00432; EC 1.11.1.9]
  Cat (124959884): catalase [K03781; EC 1.11.1.6]
  Nefl (124981894): neurofilament light polypeptide [K04572]
  Nefm (124983779): neurofilament medium polypeptide-like [K04573]
  Nefh (124990122): neurofilament heavy polypeptide isoform X1 [K04574]
  Pfn3 (124986524): profilin-3 [K05759]
  Pfn2 (124992328): profilin-2 isoform X1 [K05759]
  Pfn1 (124980465): profilin-1 [K05759]
  124971472: profilin-2-like [K05759]
  Pfn4 (124963744): profilin-4 [K05759]
  124958454: actin, muscle-like [K05692]
  124976675: actin, cytoplasmic 2-like [K05692]
  124984855: actin, cytoplasmic 1-like [K05692]
  Actb (124969779): actin, cytoplasmic 1 [K05692]
  Actg1 (124979796): actin, cytoplasmic 2 [K05692]
  124971792: actin, cytoplasmic 1-like [K05692]
  124982432: actin, cytoplasmic 1-like [K05692]
  Anxa11 (124984763): annexin A11 isoform X1 [K17095]
  Anxa7 (124985401): annexin A7 isoform X1 [K17095]
  Kif5b (124961723): kinesin-1 heavy chain [K10396; EC 5.6.1.3]
  Kif5c (124979764): kinesin heavy chain [K10396; EC 5.6.1.3]
  Kif5a (124982292): LOW QUALITY PROTEIN: kinesin heavy chain-like [K10396; EC 5.6.1.3]
  Klc2 (124958444): kinesin light chain [K10407]
  Klc4 (124988614): kinesin light chain [K10407]
  Klc1 (124976841): kinesin light chain [K10407]
  Klc3 (124966675): kinesin light chain [K10407]
  124990413: tubulin alpha-3 chain-like isoform X1 [K07374]
  124990575: tubulin alpha-3 chain [K07374]
  124990878: tubulin alpha-3 chain [K07374]
  124992512: tubulin alpha-1A chain-like [K07374]
  124978858: tubulin alpha-1D chain [K07374]
  Tuba4a (124978859): tubulin alpha-4A chain [K07374]
  124961678: tubulin alpha-8 chain isoform X1 [K07374]
  Tubal3 (124961964): tubulin alpha chain-like 3 [K07374]
  124982222: tubulin alpha-1B chain isoform X1 [K07374]
  Tuba1a (124982223): tubulin alpha-1A chain [K07374]
  Tuba8 (124982391): tubulin alpha-8 chain [K07374]
  124986665: tubulin beta chain-like [K07375]
  Tubb (124988071): tubulin beta chain [K07375]
  124988155: tubulin beta-2A chain [K07375]
  124989446: tubulin beta-2A chain-like [K07375]
  124989671: tubulin beta-2B chain [K07375]
  124990586: tubulin beta chain-like [K07375]
  Tubb4a (124968782): tubulin beta-4A chain [K07375]
  Tubb1 (124978255): tubulin beta-1 chain [K07375]
  Tubb4b (124964452): tubulin beta-4B chain [K07375]
  Tubb6 (124965280): tubulin beta-5 chain [K07375]
  Tubb3 (124966012): tubulin beta-3 chain [K07375]
  Dctn1 (124963060): dynactin subunit 1 isoform X1 [K04648]
  Dctn2 (124982924): LOW QUALITY PROTEIN: dynactin subunit 2-like [K10424]
  Dctn3 (124964864): dynactin subunit 3 isoform X1 [K10425]
  Dctn4 (124987220): dynactin subunit 4 [K10426]
  Dctn5 (124970248): dynactin subunit 5 [K10427]
  Dctn6 (124983775): dynactin subunit 6 isoform X1 [K10428]
  Actr1a (124985187): alpha-centractin [K16575]
  Actr1b (124963652): beta-centractin isoform X1 [K16575]
  Actr10 (124977628): actin-related protein 10 [K16576]
  Hap1 (124980080): huntingtin-associated protein 1-like isoform X1 [K04647]
  Dnah5 (124987094): LOW QUALITY PROTEIN: dynein axonemal heavy chain 5-like [K10408]
  Dnah8 (124988587): LOW QUALITY PROTEIN: dynein axonemal heavy chain 8-like [K10408]
  124991529: LOW QUALITY PROTEIN: dynein axonemal heavy chain 10-like [K10408]
  Dnah11 (124991625): LOW QUALITY PROTEIN: dynein axonemal heavy chain 11-like [K10408]
  Dnah1 (124968533): LOW QUALITY PROTEIN: dynein axonemal heavy chain 1-like [K10408]
  Dnah17 (124978883): dynein axonemal heavy chain 17 [K10408]
  Dnah12 (124969088): dynein axonemal heavy chain 12 [K10408]
  124962941: LOW QUALITY PROTEIN: dynein axonemal heavy chain 6-like [K10408]
  Dnah3 (124970714): dynein axonemal heavy chain 3 isoform X1 [K10408]
  Dnah9 (124980287): dynein axonemal heavy chain 9 isoform X1 [K10408]
  Dnah7 (124980995): LOW QUALITY PROTEIN: dynein axonemal heavy chain 7-like [K10408]
  Dnah2 (124981143): dynein axonemal heavy chain 2 isoform X1 [K10408]
  Dnali1 (124958810): axonemal dynein light intermediate polypeptide 1 [K10410]
  Dnai1 (124964088): LOW QUALITY PROTEIN: dynein axonemal intermediate chain 1-like [K10409]
  Dnai2 (124981414): dynein axonemal intermediate chain 2 isoform X1 [K11143]
  Dnal1 (124977604): dynein axonemal light chain 1 [K10411]
  Dnal4 (124983212): dynein axonemal light chain 4 [K10412]
  Slc1a2 (124958647): excitatory amino acid transporter 2 isoform X1 [K05613]
  Nos2 (124979775): nitric oxide synthase, inducible isoform X1 [K13241; EC 1.14.13.39]
  Gria1 (124986940): glutamate receptor 1 isoform X1 [K05197]
  Gria2 (124994514): glutamate receptor 2 isoform X1 [K05198]
  Grin1 (124964369): glutamate receptor ionotropic, NMDA 1 [K05208]
  Grin2a (124970656): glutamate receptor ionotropic, NMDA 2A [K05209]
  Grin2b (124983215): glutamate receptor ionotropic, NMDA 2B [K05210]
  Grin2c (124979849): glutamate receptor ionotropic, NMDA 2C [K05211]
  Grin2d (124966828): glutamate receptor ionotropic, NMDA 2D [K05212]
  Nrg1 (124982587): LOW QUALITY PROTEIN: pro-neuregulin-1, membrane-bound isoform-like [K05455]
  Nrg2 (124987119): pro-neuregulin-2, membrane-bound isoform isoform X1 [K05456]
  Nrg3 (124985016): pro-neuregulin-3, membrane-bound isoform isoform X1 [K05457]
  Nrg4 (124976125): pro-neuregulin-4, membrane-bound isoform-like isoform X1 [K05458]
  Erbb4 (124979980): receptor tyrosine-protein kinase erbB-4 isoform X1 [K05085; EC 2.7.10.1]

## Compounds on the reference map, across all species
H2O; ADP; L-Glutamate; Hydrogen peroxide; DNA; RNA; L-Arginine; Copper; Calcium cation; Nitric oxide; Superoxide; 1-Phosphatidyl-1D-myo-inositol 3-phosphate; Hydroxyl radical; Peroxynitrite

## Related pathways
  Oxidative phosphorylation; Nucleocytoplasmic transport; Proteasome; MAPK signaling pathway; ErbB signaling pathway; Calcium signaling pathway; p53 signaling pathway; Mitophagy - animal; Autophagy - animal; Protein processing in endoplasmic reticulum; Apoptosis; Glutamatergic synapse; Regulation of actin cytoskeleton
